# Chemical carcinogenesis - receptor activation - Aotus nancymaae (Ma's night monkey)
KEGG pathway anan05207
Organism: Aotus nancymaae (Ma's night monkey) (Eukaryotes > Animals > Mammals > Primates)
Projected from a reference pathway through KEGG orthologs, so not all of it need apply to this organism.
Class: Human Diseases > Cancer: overview

Interactions and regulation (reference wiring, genes placed by orthology)
* Nicotine activates CHRNA7, CHRNA4/CHRNB2, CHRNA3/CHRNB4 and CHRNA3/CHRNB2.
* CHRNA4/CHRNB2 activates JAK2.
* JAK2 activates STAT3.
* STAT3 induces expression of IKBKE and CCND1.
* CHRNA7 activates ARRB2/ARRB1 and JAK2.
* ARRB2/ARRB1 activates SRC.
* SRC activates RAF1.
* RAF1 activates RB1.
* RB1 has lost its interaction with E2F1.
* E2F1 induces expression of XIAP, CDC6 and CDC25A.
* 4-(N-Nitrosomethylamino)-1-(3-pyridyl)-1-butanone activates CHRNA7, CHRNA4/CHRNB2, CHRNA3/CHRNB4 and CHRNA3/CHRNB2.
* N'-Nitrosonornicotine activates CHRNA7, CHRNA4/CHRNB2, CHRNA3/CHRNB4 and CHRNA3/CHRNB2.
* Calcium cation activates PIK3CB group (PIK3CB, PIK3CA, PIK3CD, PIK3R3, PIK3R2, PIK3R1) and HRAS group (HRAS, KRAS, NRAS, 105730743 [NRAS]).
* PIK3CB group activates Phosphatidylinositol-3,4,5-trisphosphate.
* Phosphatidylinositol-3,4,5-trisphosphate activates AKT3/AKT2/AKT1.
* AKT3/AKT2/AKT1 activates MTOR and NFKB1/RELA.
* HRAS group activates RAF1.
* RAF1 activates MAP2K1/MAP2K2 by phosphorylation.
* MAP2K1/MAP2K2 activates MAPK3/MAPK1 by phosphorylation.
* MAPK3/MAPK1 activates FOS, JUN, MYC and BCL2.
* Serotonin indirectly activates PRKCA/PRKCB/PRKCG.
* PRKCA/PRKCB/PRKCG activates RAF1.
* Bombesin indirectly activates PRKCA/PRKCB/PRKCG.
* L-Adrenaline activates ADRB1/ADRB2/ADRB3.
* ADRB1/ADRB2/ADRB3 activates 105727565 [GNAS]/105727567 [GNAS] and GNAI1/GNAI2/GNAI3.
* GNAI1/GNAI2/GNAI3 activates PIK3CB group.
* AKT3/AKT2/AKT1 inhibits BAD by phosphorylation.
* 105727565 [GNAS]/105727567 [GNAS] activates ADCY1 group (ADCY1, ADCY2, ADCY3, ADCY4, ADCY5, ADCY6, ADCY7, ADCY8, ADCY9).
* ADCY1 group activates 3',5'-Cyclic AMP.
* 3',5'-Cyclic AMP activates PRKACB group (PRKACB, PRKACG, PRKACA, 105718960 [PKA], 105731947 [PKA]).
* PRKACB group activates CREB1 group (CREB1, ATF2, ATF4, CREB3L3, CREB3L1, CREB3, CREB3L2, CREB3L4, CREB5, ATF6B) by phosphorylation.
* L-Noradrenaline activates ADRB1/ADRB2/ADRB3.
* Nicotine activates ADRB1/ADRB2/ADRB3 and CHRNA9.
* CHRNA9 activates PIK3CB group.
* PIK3CB group activates RPS6KA1 group (RPS6KA1, RPS6KA6, RPS6KA2, RPS6KA3).
* AKT3/AKT2/AKT1 activates ESR1/ESR2 by phosphorylation.
* RPS6KA1 group activates ESR1/ESR2.
* 4-(N-Nitrosomethylamino)-1-(3-pyridyl)-1-butanone activates ADRB1/ADRB2/ADRB3 and CHRNA9.
* Bisphenol A activates ESR1/ESR2.
* ESR1/ESR2 activates SRC.
* SRC activates HRAS group.
* MAPK3/MAPK1 activates ESR1/ESR2 by phosphorylation.
* Estradiol-17beta activates ESR1/ESR2.
* Bisphenol A activates EGFR/135271862 [EGFR].
* EGFR/135271862 [EGFR] activates GRB2.
* GRB2 activates SOS1/SOS2.
* SOS1/SOS2 activates HRAS group.
* The complex of VDR/FOS/JUN + ESR1/ESR2 induces expression of CHRNA9 and CCND3/135268097 [CCND3].
* Arsenite/Sodium arsenite activates EGFR/135271862 [EGFR].
* EGFR/135271862 [EGFR] activates PIK3CB group.
* AKT3/AKT2/AKT1 indirectly activates MTOR.
* MTOR inhibits EIF4EBP1 by phosphorylation.
* MTOR activates RPS6KB1/RPS6KB2/105707993 [RPS6KB] by phosphorylation.
* Progesterone activates PAQR7/PAQR8/PAQR5, PGR and 135271041 [AR].
* PAQR7/PAQR8/PAQR5 activates PIK3CB group.
* Medroxyprogesterone acetate activates PAQR7/PAQR8/PAQR5, the complex of PGR + SRC, PGR and 135271041 [AR].
* The complex of PGR + SRC activates PIK3CB group and GRB2.
* PGR induces expression of CCND1, TNFSF11, 105711173 [STAT5A]/105711172 [STAT5B], BCL6, KLF5/105717693 [KLF5], KLF4/105719411 [KLF4], WNT1, NOTCH2 and JAG1.
* ESR1/ESR2 induces expression of EGF, FGF20 group (FGF20, FGF17, FGF22, FGF8, FGF9, FGF7, FGF5, FGF10, FGF4, FGF3, FGF16, FGF6, FGF18) and DLL4/DLL1/105723395 [DLL].
* 2,3,7,8-Tetrachlorodibenzodioxin activates AHR.
* Benzo[a]pyrene activates AHR.
* Hexachlorobenzene activates AHR.
* 3,3',4,4',5-Pentachlorobiphenyl activates AHR.
* DDT activates NR1I3.
* The complex of AHR + ARNT induces expression of CYP1B1, EPHX1 group (EPHX1, EPHX2, EPHX3, EPHX4), GSTO2 group (GSTO2, GSTO1, MGST2, GSTM3, MGST3, 105709607 [GST], 105709611 [GST], 105709614 [GST], 105713459 [GST], 105714296 [GST], 105718435 [GST], 105718453 [GST], 105718455 [GST], 105721421 [GST], 105727904 [GST], 105727905 [GST], 110567126 [GST], 110568499 [GST]), 105731571 [UGT] group (105731571 [UGT], 105731572 [UGT], 105731574 [UGT], 110569498 [UGT], 135270973 [UGT]) and CYP2B6.
* Bis(2-ethylhexyl)phthalate activates PPARA.
* Di(2-ethylhexyl) adipate activates PPARA.
* Nafenopin activates PPARA.
* Clofibrate activates PPARA.
* Phenobarbital activates NR1I3.
* Gemfibrozil activates PPARA.
* Trichloroacetate activates PPARA.
* The complex of NR1I3 + RXRA group (RXRA, RXRB, RXRG, 105724701 [RXRA]) induces expression of CYP2B6 and CYP3A4.
* PPARA binds RXRA group.

Genes
* 105731571: UDP-glucuronosyltransferase 2B19 isoform X1 [K00699; EC 2.4.1.17]
* 105731572: UDP-glucuronosyltransferase 2B4 isoform X1 [K00699; EC 2.4.1.17]
* 105731574: UDP-glucuronosyltransferase 2B7 [K00699; EC 2.4.1.17]
* 110569498: UDP-glucuronosyltransferase 1A9-like [K00699; EC 2.4.1.17]
* 135270973: UDP-glucuronosyltransferase 2B7-like [K00699; EC 2.4.1.17]
* GSTO2 (105708220): (RefSeq) glutathione S-transferase omega-2 isoform X1 [K00799; EC 2.5.1.18]
* GSTO1 (105708221): (RefSeq) glutathione S-transferase omega-1 isoform X1 [K00799; EC 2.5.1.18]
* 105709607: glutathione S-transferase A1 [K00799; EC 2.5.1.18]
* 105709611: glutathione S-transferase alpha-4-like [K00799; EC 2.5.1.18]
* 105709614: glutathione S-transferase A4 [K00799; EC 2.5.1.18]
* MGST2 (105710732): (RefSeq) microsomal glutathione S-transferase 2 isoform X1 [K00799; EC 2.5.1.18]
* 105713459: LOW QUALITY PROTEIN: glutathione S-transferase Mu 3-like [K00799; EC 2.5.1.18]
* 105714296: glutathione S-transferase A3-like [K00799; EC 2.5.1.18]
* 105718435: glutathione S-transferase theta-4 [K00799; EC 2.5.1.18]
* 105718453: glutathione S-transferase theta-1 isoform X1 [K00799; EC 2.5.1.18]
* 105718455: LOW QUALITY PROTEIN: glutathione S-transferase theta-2 [K00799; EC 2.5.1.18]
* 105721421: glutathione S-transferase Mu 3-like [K00799; EC 2.5.1.18]
* 105727904: glutathione S-transferase Mu 2 isoform X1 [K00799; EC 2.5.1.18]
* 105727905: glutathione S-transferase Mu 5 [K00799; EC 2.5.1.18]
* GSTM3 (105727907): (RefSeq) glutathione S-transferase Mu 3 isoform X1 [K00799; EC 2.5.1.18]
* MGST3 (105728500): (RefSeq) glutathione S-transferase 3, mitochondrial [K00799; EC 2.5.1.18]
* 110567126: glutathione S-transferase A3-like [K00799; EC 2.5.1.18]
* 110568499: glutathione S-transferase Mu 1 [K00799; EC 2.5.1.18]
* PIK3CB (105716473): phosphatidylinositol 4,5-bisphosphate 3-kinase catalytic subunit beta isoform isoform X1 [K00922; EC 2.7.1.153]
* PIK3CA (105730820): phosphatidylinositol 4,5-bisphosphate 3-kinase catalytic subunit alpha isoform isoform X1 [K00922; EC 2.7.1.153]
* PIK3CD (105731758): phosphatidylinositol 4,5-bisphosphate 3-kinase catalytic subunit delta isoform isoform X1 [K00922; EC 2.7.1.153]
* EPHX1 (105722319): microsomal epoxide hydrolase [K01253; EC 3.3.2.9]
* BAD (105724476): Bcl-2-antagonist of cell death [K02158]
* BCL2 (105712961): apoptosis regulator Bcl-2 [K02161]
* CDC6 (105717043): cell division control protein 6 [K02213]
* NFKB1 (105706284): nuclear factor NF-kappa-B p105 subunit [K02580]
* PIK3R3 (105705018): phosphatidylinositol 3-kinase regulatory subunit gamma isoform X1 [K02649]
* PIK3R2 (105711016): phosphatidylinositol 3-kinase regulatory subunit beta isoform X1 [K02649]
* PIK3R1 (105723946): phosphatidylinositol 3-kinase regulatory subunit alpha isoform X1 [K02649]
* PRKCA (105718208): protein kinase C alpha type isoform X3 [K02677; EC 2.7.11.13]
* HRAS (105719851): (RefSeq) GTPase HRas [K02833]
* SOS1 (105716110): son of sevenless [K03099]
* SOS2 (105719931): son of sevenless [K03099]
* WNT1 (105709432): wingless-type MMTV integration site family, member 1 [K03209]
* 105707837: LOW QUALITY PROTEIN: heat shock protein HSP 90-alpha-like [K04079]
* 105714240: LOW QUALITY PROTEIN: heat shock protein HSP 90-beta-like [K04079]
* 105714282: LOW QUALITY PROTEIN: heat shock protein HSP 90-beta-like [K04079]
* HSP90AB1 (105714715): (RefSeq) heat shock protein HSP 90-beta [K04079]
* HSP90AA1 (105730178): (RefSeq) heat shock protein HSP 90-alpha [K04079]
* ADRB1 (110569502): adrenergic receptor beta-1 [K04141]
* ADRB2 (105719106): adrenergic receptor beta-2 [K04142]
* ADRB3 (105733525): adrenergic receptor beta-3 [K04143]
* CACNA1A (105720950): voltage-dependent calcium channel P/Q type alpha-1A [K04344]
* PRKACB (105710314): cAMP-dependent protein kinase catalytic subunit beta isoform X1 [K04345; EC 2.7.11.11]
* PRKACG (105718555): LOW QUALITY PROTEIN: cAMP-dependent protein kinase catalytic subunit gamma [K04345; EC 2.7.11.11]
* 105718960: protein kinase A [K04345; EC 2.7.11.11]
* PRKACA (105720944): cAMP-dependent protein kinase catalytic subunit alpha isoform X1 [K04345; EC 2.7.11.11]
* 105731947: protein kinase A [K04345; EC 2.7.11.11]
* EGF (105706249): epidermal growth factor [K04357]
* FGF20 (105705387): fibroblast growth factor [K04358]
* FGF17 (105705452): fibroblast growth factor [K04358]
* FGF22 (105706166): fibroblast growth factor [K04358]
* FGF8 (105708175): fibroblast growth factor [K04358]
* FGF9 (105709777): fibroblast growth factor [K04358]
* FGF7 (105709995): fibroblast growth factor [K04358]
* FGF5 (105713369): fibroblast growth factor [K04358]
* FGF10 (105715264): fibroblast growth factor [K04358]
* FGF4 (105717683): fibroblast growth factor [K04358]
* FGF3 (105717685): fibroblast growth factor [K04358]
* FGF16 (105719593): fibroblast growth factor [K04358]
* FGF6 (105719724): fibroblast growth factor [K04358]
* FGF18 (105723233): fibroblast growth factor [K04358]
* EGFR (105721853): epidermal growth factor receptor [K04361; EC 2.7.10.1]
* 135271862: epidermal growth factor receptor [K04361; EC 2.7.10.1]
* GRB2 (105718128): (RefSeq) growth factor receptor-bound protein 2 [K04364]
* RAF1 (105730825): RAF proto-oncogene serine/threonine-protein kinase [K04366; EC 2.7.11.1]
* MAP2K1 (105718717): mitogen-activated protein kinase kinase 1 [K04368; EC 2.7.12.2]
* MAP2K2 (105706136): mitogen-activated protein kinase kinase 2 [K04369; EC 2.7.12.2]
* MAPK3 (105725499): mitogen-activated protein kinase 1/3 [K04371; EC 2.7.11.24]
* MAPK1 (105726903): mitogen-activated protein kinase 1/3 [K04371; EC 2.7.11.24]
* RPS6KA1 (105708539): ribosomal protein S6 kinase alpha-1/2/3/6 [K04373; EC 2.7.11.1]
* RPS6KA6 (105729858): ribosomal protein S6 kinase alpha-1/2/3/6 [K04373; EC 2.7.11.1]
* RPS6KA2 (105730028): ribosomal protein S6 kinase alpha-1/2/3/6 [K04373; EC 2.7.11.1]
* RPS6KA3 (105734674): ribosomal protein S6 kinase alpha-1/2/3/6 [K04373; EC 2.7.11.1]
* ATF4 (105721811): cyclic AMP-dependent transcription factor ATF-4 [K04374]
* MYC (105716816): Myc proto-oncogene protein [K04377]
* FOS (105707245): (RefSeq) protein c-Fos [K04379]
* ARRB2 (105715149): (RefSeq) beta-arrestin-2 isoform X1 [K04439]
* ARRB1 (105729013): (RefSeq) beta-arrestin-1 isoform X1 [K04439]
* JAK2 (105718739): Janus kinase 2 [K04447; EC 2.7.10.2]
* JUN (105710356): transcription factor AP-1 [K04448]
* ATF2 (105730599): cyclic AMP-dependent transcription factor ATF-2 [K04450]
* AKT3 (105711102): RAC serine/threonine-protein kinase [K04456; EC 2.7.11.1]
* AKT2 (105723415): RAC serine/threonine-protein kinase [K04456; EC 2.7.11.1]
* AKT1 (105730139): RAC serine/threonine-protein kinase [K04456; EC 2.7.11.1]
* CCND1 (105717648): G1/S-specific cyclin-D1 [K04503]
* GNAI1 (105726943): guanine nucleotide-binding protein G(i) subunit alpha [K04630]
* GNAI2 (105727720): guanine nucleotide-binding protein G(i) subunit alpha [K04630]
* GNAI3 (105727858): guanine nucleotide-binding protein G(i) subunit alpha [K04630]
* 105727565: guanine nucleotide-binding protein G(s) subunit alpha [K04632]
* 105727567: guanine nucleotide-binding protein G(s) subunit alpha [K04632]
* 105707993: ribosomal protein S6 kinase beta [K04688; EC 2.7.11.1]
* RPS6KB1 (105712459): ribosomal protein S6 kinase beta [K04688; EC 2.7.11.1]
* RPS6KB2 (105717614): ribosomal protein S6 kinase beta [K04688; EC 2.7.11.1]
* STAT3 (105711264): signal transducer and activator of transcription 3 [K04692]
* XIAP (105733139): E3 ubiquitin-protein ligase XIAP [K04725; EC 2.3.2.27]
* RELA (105724416): transcription factor p65 [K04735]
* CHRNA3 (105720874): nicotinic acetylcholine receptor alpha-3 [K04805]
* CHRNA4 (105708836): nicotinic acetylcholine receptor alpha-4 [K04806]
* CHRNA7 (105730958): nicotinic acetylcholine receptor alpha-7 [K04809]
* CHRNA9 (105732705): nicotinic acetylcholine receptor alpha-9 [K04810]
* CHRNB2 (105733721): nicotinic acetylcholine receptor beta-2 [K04813]
* CHRNB4 (105710504): nicotinic acetylcholine receptor beta-4 [K04815]
* CACNA1B (105712141): voltage-dependent calcium channel N type alpha-1B [K04849]
* CACNA1C (105733730): voltage-dependent calcium channel L type alpha-1C [K04850]
* CACNA1D (105722924): voltage-dependent calcium channel L type alpha-1D [K04851]
* CACNA1F (105730410): voltage-dependent calcium channel L type alpha-1F [K04853]
* CACNA1S (105721932): voltage-dependent calcium channel L type alpha-1S [K04857]
* VEGFA (105714674): vascular endothelial growth factor A [K05448]
* TNFSF11 (105731687): tumor necrosis factor ligand superfamily member 11 [K05473]
* SRC (105719155): proto-oncogene tyrosine-protein kinase Src isoform X1 [K05704; EC 2.7.10.2]
* CREB1 (105712804): cyclic AMP-responsive element-binding protein 1 [K05870]
* 105723395: delta [K06051]
* DLL4 (105724119): delta [K06051]
* DLL1 (105726452): delta [K06051]
* JAG1 (105719379): jagged-1 [K06052]
* RB1 (105725921): retinoblastoma-associated protein [K06618]
* CDC25A (105731887): M-phase inducer phosphatase 1 [K06645; EC 3.1.3.48]
* MTOR (105731780): (RefSeq) serine/threonine-protein kinase mTOR [K07203; EC 2.7.11.1]
* EIF4EBP1 (105733522): eukaryotic translation initiation factor 4E binding protein 1 [K07205]
* IKBKE (105722101): inhibitor of nuclear factor kappa-B kinase subunit epsilon [K07211; EC 2.7.11.10]
* PPARA (105715231): peroxisome proliferator-activated receptor alpha [K07294]
* CYP1B1 (105733181): cytochrome P450 family 1 subfamily B1 [K07410; EC 1.14.14.1]
* KRAS (105720562): (RefSeq) GTPase KRas isoform X1 [K07827]
* NRAS (105727008): (RefSeq) GTPase NRas isoform X1 [K07828]
* 105730743: GTPase HRas-like [K07828]
* ADCY1 (105721461): adenylate cyclase type 1 [K08041; EC 4.6.1.1]
* ADCY2 (105732981): adenylate cyclase type 2 [K08042; EC 4.6.1.1]
* ADCY3 (105717935): adenylate cyclase type 3 isoform X1 [K08043; EC 4.6.1.1]
* ADCY4 (105727843): adenylate cyclase type 4 isoform X1 [K08044; EC 4.6.1.1]
* ADCY5 (105733651): adenylate cyclase type 5 isoform X2 [K08045; EC 4.6.1.1]
* ADCY6 (105709451): adenylate cyclase type 6 isoform X3 [K08046; EC 4.6.1.1]
* ADCY7 (105730804): adenylate cyclase type 7 [K08047; EC 4.6.1.1]
* ADCY8 (105723783): adenylate cyclase type 8 isoform X1 [K08048; EC 4.6.1.1]
* ADCY9 (105709814): adenylate cyclase type 9 isoform X1 [K08049; EC 4.6.1.1]
* RXRA (105712257): retinoid X receptor alpha [K08524]
* 105724701: retinoid X receptor alpha [K08524]
* RXRB (105723574): retinoid X receptor beta [K08525]
* RXRG (105728498): retinoid X receptor gamma [K08526]
* VDR (105721842): vitamin D3 receptor [K08539]
* NR1I3 (105715315): constitutive androstane receptor [K08541]
* ESR1 (105717168): estrogen receptor alpha [K08550]
* ESR2 (105725188): estrogen receptor beta [K08551]
* PGR (105719018): progesterone receptor [K08556]
* 135271041: androgen receptor [K08557]
* EPHX2 (105705326): soluble epoxide hydrolase / lipid-phosphate phosphatase [K08726; EC 3.3.2.10, 3.1.3.76]
* CREB5 (105713960): cyclic AMP-responsive element-binding protein 5 [K09047]
* CREB3L3 (105705836): cyclic AMP-responsive element-binding protein 3 [K09048]
* CREB3L1 (105717325): cyclic AMP-responsive element-binding protein 3 [K09048]
* CREB3 (105724596): cyclic AMP-responsive element-binding protein 3 [K09048]
* CREB3L2 (105726304): cyclic AMP-responsive element-binding protein 3 [K09048]
* CREB3L4 (105733619): cyclic AMP-responsive element-binding protein 3 [K09048]
* ATF6B (105706381): cyclic AMP-dependent transcription factor ATF-6 beta [K09049]
* AHR (105716141): aryl hydrocarbon receptor [K09093]
* ARNT (105724218): aryl hydrocarbon receptor nuclear translocator [K09097]
* KLF5 (105710498): krueppel-like factor 5 [K09206]
* 105717693: krueppel-like factor 5 [K09206]
* HSP90B1 (105728698): (RefSeq) endoplasmin [K09487]
* CCND3 (105714624): G1/S-specific cyclin-D3 [K10152]
* 135268097: G1/S-specific cyclin-D3 [K10152]
* 105711173: signal transducer and activator of transcription 5A [K11223]
* 105711172: signal transducer and activator of transcription 5B [K11224]
* 105714395: importin subunit beta-1 [K14293]
* KPNB1 (105717069): importin subunit beta-1 [K14293]
* KPNA6 (105709384): importin subunit alpha-6/7 [K15042]
* KPNA5 (105722748): importin subunit alpha-6/7 [K15042]
* KPNA2 (105718221): importin subunit alpha-1/8 [K15043]
* KPNA7 (105719410): importin subunit alpha-1/8 [K15043]
* 105721640: importin subunit alpha-1/8 [K15043]
* BCL6 (105729905): B-cell lymphoma 6 protein [K15618]
* PTGES3 (105715965): cytosolic prostaglandin-E synthase [K15730; EC 5.3.99.3]
* E2F1 (105719040): transcription factor E2F1 [K17454]
* CYP3A4 (105719456): cytochrome P450 family 3 subfamily A4 [K17689; EC 1.14.13.32, 1.14.14.55, 1.14.14.56, 1.14.14.57, 1.14.14.73, 1.14.14.-]
* CYP2B6 (105723440): cytochrome P450 family 2 subfamily B6 [K17709; EC 1.14.14.-]
* AIP (105717622): AH receptor-interacting protein [K17767]
* AIPL1 (105722807): AH receptor-interacting protein [K17767]
* KLF4 (105708043): krueppel-like factor 4 [K17846]
* 105719411: krueppel-like factor 4 [K17846]
* FGF2 (105731325): fibroblast growth factor 2 [K18497]
* PRKCB (105725611): protein kinase C beta type isoform X1 [K19662; EC 2.7.11.13]
* PRKCG (105732524): protein kinase C gamma type isoform X1 [K19663; EC 2.7.11.13]
* NOTCH2 (105721700): Notch 2 [K20994]
* EPHX3 (105720962): epoxide hydrolase 3 [K22368; EC 3.3.2.10]
* EPHX4 (105708786): epoxide hydrolase 4 [K22369; EC 3.3.-.-]
* KPNA4 (105713545): importin subunit alpha-4/3 [K23583]
* KPNA3 (105726666): importin subunit alpha-4/3 [K23583]
* KPNA1 (105733661): importin subunit alpha-5 [K23940]
* PAQR7 (105708471): membrane progestin receptor alpha [K25039]
* PAQR8 (105709630): membrane progestin receptor beta [K25040]
* PAQR5 (105716589): membrane progestin receptor gamma [K25041]
